Organism: Aurantimonas HBX-1, genome GCF_021391535.1 (Alphaproteobacteria); 4 of 7 orthologous groups of one pathway present.

- Dcd, dCTP deaminase (COG0717; EC 3.5.4.13): LXB15_RS13985 (WP_233949029.1, 364 aa)
- Dut, dUTP pyrophosphatase (dUTPase) (COG0756; EC 3.6.1.23): LXB15_RS18065 (WP_233949757.1, 154 aa)
- ThyA, Thymidylate synthase (COG0207; EC 2.1.1.45): LXB15_RS12170 (WP_233948708.1, 264 aa)
- Tmk, Thymidylate kinase (COG0125; EC 2.7.4.9): LXB15_RS08690 (WP_233953098.1, 224 aa)
Not found in this genome: NrdD (COG1328), Dut2 (COG4508), ThyX (COG1351)

Pathway or system: Thymidylate biosynthesis.
